Organism: Hydrocarboniclastica marina soil36-7, genome GCF_004851605.1 (Gammaproteobacteria); 7 of 12 orthologous groups of one pathway present.

- ribA, GTP cyclohydrolase II (COG0807; EC 3.5.4.25): soil367_RS03535 (WP_136546963.1, 371 aa), soil367_RS03945 (WP_136547099.1, 203 aa)
- RibD1, Diaminohydroxyphosphoribosylaminopyrimidine deaminase (COG0117; EC 3.5.4.26): soil367_RS03530 (WP_136546960.1, 391 aa)
- RibD2, 5-amino-6-(5-phosphoribosylamino)uracil reductase (COG1985; EC 1.1.1.193): soil367_RS03530 (WP_136546960.1, 391 aa)
- RibB, 3,4-dihydroxy-2-butanone 4-phosphate synthase (COG0108; EC 4.1.99.12): soil367_RS03535 (WP_136546963.1, 371 aa)
- RibE, 6,7-dimethyl-8-ribityllumazine synthase (COG0054; EC 2.5.1.78): soil367_RS03540 (WP_246065597.1, 155 aa)
- RibC, Riboflavin synthase (COG0307; EC 2.5.1.9): soil367_RS06240 (WP_136547961.1, 210 aa)
- RibF1, FAD synthase (COG0196; EC 2.7.7.2): soil367_RS03605 (WP_136546991.1, 332 aa)
Not found in this genome: gch3 (COG2429), ArfB (COG1402), RibCA (COG1731), RifK (COG1339), RibL (COG0615)

Pathway or system: Riboflavin/FAD biosynthesis.
